Amino acids and related molecules in Lactobacillus sharpeae JCM 1186 DSM 20505
Subsystem of EMBL GEMs Lactobacillus sharpeae JCM 1186 DSM 20505, a genome-scale metabolic model of Lactobacillus sharpeae JCM 1186 DSM 20505. It holds 6 reactions and 5 genes.
The model file names no subsystems; reactions are grouped by the subsystem or pathway that their identifiers have in BiGG, VMH, KEGG or MetaCyc, so a group may be only a fragment of its pathway.

1. Tetrahydrodipicolinate acetyltransferase (APATi), EC 2.3.1.-, 2.3.1.89
   Acetyl-CoA + H2O + 2,3,4,5-Tetrahydrodipicolinate → CoA + N Acetyl L 2 amino 6 oxopimelate  (cytosol)
   Genes: WP_054678495.1

2. Acetyl L L diaminopimelate aminotransferase (APTA1i)
   L-Glutamate + N Acetyl L 2 amino 6 oxopimelate → 2-Oxoglutarate + N6 Acetyl LL 2 6 diaminopimelate  (cytosol)
   Genes: WP_056975750.1

3. N6 acetyl LL 2 6 diaminoheptanedioate amidohydrolase (ADPDA)
   H2O + N6 Acetyl LL 2 6 diaminopimelate ⇌ LL-2,6-Diaminoheptanedioate + Acetate  (cytosol)
   Genes: WP_054678498.1

4. O succinylhomoserine lyase  methanethiol (SHSL3), EC 4.2.99.9
   O-Succinyl-L-homoserine + Methanethiol → H+ + L-Methionine + Succinate  (cytosol)
   Genes: WP_054678484.1

5. L methionine S oxide reductase  H2O2 (METSR_S2)
   Hydrogen peroxide + L-Methionine → H2O + L Methionine S oxide  (cytosol)
   Genes: WP_054676100.1

6. L methionine S oxide reductase  trdrd (METSR_S1), EC 1.8.4.13, 1.8.4.14
   Reduced thioredoxin + L Methionine S oxide → H2O + L-Methionine + Oxidized thioredoxin  (cytosol)
   Genes: WP_054676100.1

Genes: WP_054678498.1, WP_054678495.1, WP_056975750.1, WP_054676100.1, WP_054678484.1